A KEGG organism pathway
Organism: Phaethon lepturus (White-tailed tropicbird) (Eukaryotes > Animals > Birds > other Neoaves)
Derived from the reference map by orthology, which does not show that the pathway is active here.

Reactions
  2-Oxo-3-hydroxy-4-phosphobutanoate <=> O-Phospho-4-hydroxy-L-threonine. O-Phospho-4-hydroxy-L-threonine + 2-Oxoglutarate <=> 2-Oxo-3-hydroxy-4-phosphobutanoate + L-Glutamate (R05085, EC 2.6.1.52). Catalysed by phosphoserine aminotransferase: PSAT1 (104617757).
  Pyridoxal => Pyridoxal phosphate. ATP + Pyridoxal <=> ADP + Pyridoxal phosphate (R00174, EC 2.7.1.35). Catalysed by pyridoxine kinase: PDXK (104624619).
  Pyridoxal phosphate => Pyridoxal. Pyridoxal phosphate + H2O <=> Pyridoxal + Orthophosphate (R00173, EC 3.1.3.74). Catalysed by pyridoxal phosphate phosphatase PHOSPHO2: PHOSPHO2 (104619057).
  Pyridoxal => 4-Pyridoxate. Pyridoxal + Oxygen + H2O <=> 4-Pyridoxate + Hydrogen peroxide (R01709, EC 1.2.3.1). Catalysed by aldehyde oxidase: AOX1 (104617618).
  Pyridoxine => Pyridoxine phosphate. ATP + Pyridoxine <=> ADP + Pyridoxine phosphate (R01909, EC 2.7.1.35). Catalysed by pyridoxine kinase: PDXK.
  Pyridoxine phosphate => Pyridoxine. Pyridoxine + Orthophosphate <=> Pyridoxine phosphate + H2O (R01911, EC 3.1.3.74). Catalysed by pyridoxal phosphate phosphatase PHOSPHO2: PHOSPHO2.
  Pyridoxamine => Pyridoxamine phosphate. ATP + Pyridoxamine <=> ADP + Pyridoxamine phosphate (R02493, EC 2.7.1.35). Catalysed by pyridoxine kinase: PDXK.
  Pyridoxamine phosphate => Pyridoxamine. Pyridoxamine + Orthophosphate <=> Pyridoxamine phosphate + H2O (R02494, EC 3.1.3.74). Catalysed by pyridoxal phosphate phosphatase PHOSPHO2: PHOSPHO2.

The pathway described above: Vitamin B6 metabolism - Phaethon lepturus (White-tailed tropicbird)
KEGG pathway plet00750
Class: Metabolism > Metabolism of cofactors and vitamins
